Organism: Sulfuriferula multivorans. Proteins placed by automatic annotation (unreviewed entries).

Sub-pathway: L-leucine from 3-methyl-2-oxobutanoate
Step 1 of 4: 2-isopropylmalate synthase (EC 2.3.3.13). Genes: leuA (SFMTTN_1740, A0A401JE65), leuA (SFMTTN_1840, A0A401JEI1)
  3-methyl-2-oxobutanoate + acetyl-CoA + H2O = (2S)-2-isopropylmalate + CoA + H(+) [RHEA:21524]
Step 2 of 4: 3-isopropylmalate dehydratase (EC 4.2.1.33). Genes: leuD (SFMTTN_2625, A0A401JGN8), leuC (SFMTTN_2627, A0A401JGT2)
  (2R,3S)-3-isopropylmalate = (2S)-2-isopropylmalate [RHEA:32287]
Step 3 of 4: 3-isopropylmalate dehydrogenase (EC 1.1.1.85). Genes: leuB (SFMTTN_2624, A0A401JGN6)
  (2R,3S)-3-isopropylmalate + NAD(+) = 4-methyl-2-oxopentanoate + CO2 + NADH [RHEA:32271]
Step 4 of 4: branched-chain-amino-acid transaminase (EC 2.6.1.42). Genes: ilvE (SFMTTN_2949, A0A401JZQ3)
  L-isoleucine + 2-oxoglutarate = (S)-3-methyl-2-oxopentanoate + L-glutamate [RHEA:24801]
  L-valine + 2-oxoglutarate = 3-methyl-2-oxobutanoate + L-glutamate [RHEA:24813]
  L-leucine + 2-oxoglutarate = 4-methyl-2-oxopentanoate + L-glutamate [RHEA:18321]

Pathway: L-leucine biosynthesis (amino-acid biosynthesis) in Sulfuriferula multivorans.
